Gut microbiome atlas model msp_0423: Benzoate degradation
Organism: unclassified Oscillibacter (metagenomic species pangenome msp_0423)
7 reactions.
The model file names no subsystems; reactions are grouped by the subsystem or pathway that their identifiers have in BiGG, VMH, KEGG or MetaCyc, so a group may be only a fragment of its pathway.

1. (S)-3-Hydroxybutanoyl-CoA:NADP+ oxidoreductase, EC 1.1.1.157
   NADPH + H+ + Acetoacetyl-CoA → NADP + (S)-3-Hydroxybutyryl-CoA  (cytosol)

2. 4-Carboxymuconolactone carboxy-lyase, EC 4.1.1.44
   H+ + 4-Carboxymuconolactone ⇌ CO2 + 3-oxoadipate-enol-lactone  (cytosol)

3. 4-Carboxymethylbut-3-en-4-olide enol-lactonohydrolase, EC 3.1.1.24
   H2O + 3-oxoadipate-enol-lactone → H+ + 3-Oxoadipate  (cytosol)

4. 2-Hydroxy-2-hydropyrone-4,6-dicarboxylate:NAD+ 6-oxidoreductase, EC 1.2.1.45
   NAD + 2-Hydroxy-2-hydropyrone-4,6-dicarboxylate → NADH + H+ + 2-Pyrone-4,6-dicarboxylate  (cytosol)

5. 2-Hydroxy-2-hydropyrone-4,6-dicarboxylate:NADP+ 6-oxidoreductase, EC 1.2.1.45
   NADP + 2-Hydroxy-2-hydropyrone-4,6-dicarboxylate ⇌ NADPH + H+ + 2-Pyrone-4,6-dicarboxylate  (cytosol)

6. rxn03864, EC 1.1.1.-
   NADH + H+ + 2-Oxocyclohexane-1-carbonyl-CoA → NAD + 2-Hydroxycyclohexane-1-carboxyl-CoA  (cytosol)

7. dicarboxylate 3oxoacyl-coa thiolase (c7:0), EC 2.3.1.-
   CoA + 3-Ketopimelyl-CoA → Acetyl-CoA + Glutaryl-CoA  (cytosol)